A KEGG organism pathway
Organism: Jeotgalibaca dankookensis (Prokaryotes > Bacteria > Bacilli > Jeotgalibaca)
The steps and any description are KEGG's general ones. This genome's genes are matched to them by orthology.

Genes:
tagO (BW727_102082): putative undecaprenyl-phosphate N-acetylglucosaminyl 1-phosphate transferase [K02851; EC 2.7.8.33, 2.7.8.35]

The pathway described above: O-Antigen repeat unit biosynthesis - Jeotgalibaca dankookensis
KEGG pathway jda00542
Class: Metabolism > Glycan biosynthesis and metabolism

O-antigen is a repetitive glycan polymer synthesized as the most variable part in the lipopolysaccharide (LPS) biosynthesis (map00541). Structural diversity of O-antigen repeat units results from genetic diversity as summarized here for completely sequenced Escherichia coli genomes, many of which are for pathogenic strains.
